Organism: Marivibrio halodurans. Proteins placed by automatic annotation (unreviewed entries).

Sub-pathway: dUMP from dCTP (dUTP route)
Step 2 of 2: dUTP diphosphatase (EC 3.6.1.23). Genes: dut (KAJ83_13590, A0A8J7V1Q8)
  dUTP + H2O = dUMP + diphosphate + H(+) [RHEA:10248]

Pathway: dUMP biosynthesis (pyrimidine metabolism) in Marivibrio halodurans.
